Organism: Durio zibethinus
Source: MapMan bin assignment (PLAZA 5.0)

Proton:cation antiporter (9):
Duzib133G0332, Duzib177G0056, Duzib177G0011, Duzib138G0373, Duzib151G0255, Duzib128G0944, Duzib213G1038, Duzib192G0339, Duzib212G0475

Proton:lithium/sodium cation antiporter (1):
Duzib268G0109

MapMan bin: Solute transport > carrier-mediated transport > CPA superfamily > CPA-1 family
Identifier: 24.2.8.1
Parent bin: Solute transport > carrier-mediated transport > CPA superfamily
Child terms with annotated genes: Solute transport > carrier-mediated transport > CPA superfamily > CPA-1 family > proton:cation antiporter (NHX) (9); Solute transport > carrier-mediated transport > CPA superfamily > CPA-1 family > proton:lithium/sodium cation antiporter (SOS1) (1)
